Organism: Hymenochirus curtipes. Proteins placed by automatic annotation (unreviewed entries).

Sub-pathway: fumarate from succinate (eukaryal route)
Step 1 of 1: succinate dehydrogenase (EC 1.3.5.1). Genes: G5DXX0
  (S)-malate + a quinone = enol-oxaloacetate + a quinol [RHEA:79831]
  (R)-malate + a quinone = enol-oxaloacetate + a quinol [RHEA:79827]
  a ubiquinone + succinate = a ubiquinol + fumarate [RHEA:13713]

Pathway: tricarboxylic acid cycle (carbohydrate metabolism) in Hymenochirus curtipes.
